Organism: Populus trichocarpa
Source: MapMan bin assignment (PLAZA 5.0)

Genes assigned to this bin (3):
- LOC18100943 (ABC transporter D family member 1)
- LOC7464579 (ABC transporter D family member 2, chloroplastic)
- LOC7471510 (ABC transporter D family member 1)

MapMan bin: Solute transport > primary active transport > ABC superfamily > ABC1 family > subfamily ABCD transporter
Identifier: 24.1.3.1.3
Parent bin: Solute transport > primary active transport > ABC superfamily > ABC1 family
